MapMan bin: Chromatin organisation > nucleosome remodeling > ISWI chromatin remodeling complexes > ISWI-CDM complex
Species: Oryza sativa ssp. japonica
Database: MapMan bin assignment (PLAZA 5.0)
Identifier: 12.4.2.2
Parent bin: Chromatin organisation > nucleosome remodeling > ISWI chromatin remodeling complexes
Child terms with annotated genes: Chromatin organisation > nucleosome remodeling > ISWI chromatin remodeling complexes > ISWI-CDM complex > component DDP (2); Chromatin organisation > nucleosome remodeling > ISWI chromatin remodeling complexes > ISWI-CDM complex > component MSI3 (1)

Chromatin organisation > nucleosome remodeling > ISWI chromatin remodeling complexes > ISWI-CDM complex > component DDP (2):
- LOC4349776 (DDT domain-containing protein PTM)
- Os07g0661550

Chromatin organisation > nucleosome remodeling > ISWI chromatin remodeling complexes > ISWI-CDM complex > component MSI3 (1):
LOC4347727
